# Slc36a3
Organism: Rattus norvegicus (translated from human by orthology)
Evidence: text mining, prediction, high-throughput screens or automatic expansion of pathway diagrams; not curated as such by hand
Identifier: Q4V8B1
Protein name: Proton-coupled amino acid transporter 3

Text-mined or predicted regulation:
1. Transcription factors without a cited paper, each regulates transcription of Slc36a3: A0A8I5ZMQ8, Foxa1, Gata3, Tfap2c [PAZAR, DoRothEA confidence D]